Glycogen biosynthesis in Lacrimispora algidixylanolytica

Class: Glycan biosynthesis. Proteins placed by automatic annotation (unreviewed entries).

Member: glucose-1-phosphate adenylyltransferase (EC 2.7.7.27). Genes: glgC (BET01_16425, A0A419T5K9)
  alpha-D-glucose 1-phosphate + ATP + H(+) = ADP-alpha-D-glucose + diphosphate [RHEA:12120]
Member: starch synthase (EC 2.4.1.21). Genes: glgA (BET01_14770, A0A419T6R6)
  [(1->4)-alpha-D-glucosyl](n) + ADP-alpha-D-glucose = [(1->4)-alpha-D-glucosyl](n+1) + ADP + H(+) [RHEA:18189]
Other members. Genes: glgB (BET01_16395, A0A419T5Z2)
